Organism: Eragrostis curvula
Source: MapMan bin assignment (PLAZA 5.0)

Genes assigned to this bin (10):
EJB05_15850, EJB05_16879, EJB05_15839, EJB05_07904, EJB05_34659, EJB05_51102, EJB05_00755, EJB05_05727, EJB05_06034, EJB05_11483

MapMan bin: Multi-process regulation > Rop-GTPase regulatory system > ROP GTPase effector activities > GTPase effector (BDR)
Identifier: 27.4.5.3
Parent bin: Multi-process regulation > Rop-GTPase regulatory system > ROP GTPase effector activities
